MapMan bin: Polyamine metabolism > polyamine degradation > FAD-dependent polyamine oxidase activities > polyamine oxidase (PAO5)
Species: Panicum hallii
Database: MapMan bin assignment (PLAZA 5.0)
Identifier: 8.5.2.3
Parent bin: Polyamine metabolism > polyamine degradation > FAD-dependent polyamine oxidase activities

Genes assigned to this bin (1):
- Pahal.5G185700
